AGORA2 Bacteroides uniformis ERR2230139: Pentose and glucuronate interconversions
Organism: Bacteroides uniformis ERR2230139
12 reactions and 12 genes.

- D-ribulose 5-phosphate(2-) <=> D-Arabinose 5-phosphate in the cytosol. arabinose-5-phosphate isomerase (EC 5.3.1.13), encoded by ERR2230139.contigs.RAST.CDS.2308.
- D-Altronate => 2-Dehydro-3-deoxy-D-gluconate + H2O in the cytosol. altronate hydrolase (EC 4.2.1.7), encoded by ERR2230139.contigs.RAST.CDS.280.
- 2-Dehydro-3-deoxy-D-gluconate + ATP => 2-Dehydro-3-deoxy-D-gluconate 6-phosphate + ADP + H+ in the cytosol. 2-dehydro-3-deoxygluconokinase (EC 2.7.1.178, 2.7.1.45), encoded by ERR2230139.contigs.RAST.CDS.282.
- L-arabinose <=> L-Ribulose in the cytosol. L-arabinose isomerase (EC 5.3.1.4), encoded by ERR2230139.contigs.RAST.CDS.1213.
- D-glucuronate <=> D-Fructuronate in the cytosol. glucuronate isomerase (D-glucuronate) (EC 5.3.1.12), encoded by ERR2230139.contigs.RAST.CDS.1738.
- D-Mannonate + NAD+ <=> D-Fructuronate + H+ + NADH in the cytosol. Mannonate oxidoreductase (EC 1.1.1.57), encoded by ERR2230139.contigs.RAST.CDS.2318.
- D-Galacturonate <=> D-Tagaturonate in the cytosol. glucuronate isomerase (D-galacturonate) (EC 5.3.1.12), encoded by ERR2230139.contigs.RAST.CDS.1738.
- D-Altronate + NAD+ <=> H+ + NADH + D-Tagaturonate in the cytosol. tagaturonate reductase (EC 1.1.1.58), encoded by ERR2230139.contigs.RAST.CDS.1740.
- D-Mannonate => 2-Dehydro-3-deoxy-D-gluconate + H2O in the cytosol. D-mannonate hydrolyase (EC 4.2.1.8), encoded by ERR2230139.contigs.RAST.CDS.2317 or ERR2230139.contigs.RAST.CDS.760.
- L-Ribulose 5-phosphate <=> D-xylulose 5-phosphate(2-) in the cytosol. L-ribulose-phosphate 4-epimerase (EC 5.1.3.4), encoded by ERR2230139.contigs.RAST.CDS.1212.
- ATP + L-xylulose <=> ADP + H+ + L-Xylulose 1-phosphate in the cytosol. Rhamnulokinase (EC 2.7.1.5), encoded by ERR2230139.contigs.RAST.CDS.4147.
- aldehydo-D-xylose <=> D-xylulose in the cytosol. xylose isomerase (EC 5.3.1.5), encoded by ERR2230139.contigs.RAST.CDS.1702.

Genes: ERR2230139.contigs.RAST.CDS.2308, ERR2230139.contigs.RAST.CDS.280, ERR2230139.contigs.RAST.CDS.1213, ERR2230139.contigs.RAST.CDS.282, ERR2230139.contigs.RAST.CDS.1738, ERR2230139.contigs.RAST.CDS.2318, ERR2230139.contigs.RAST.CDS.2317, ERR2230139.contigs.RAST.CDS.760, ERR2230139.contigs.RAST.CDS.1212, ERR2230139.contigs.RAST.CDS.4147, ERR2230139.contigs.RAST.CDS.1740, ERR2230139.contigs.RAST.CDS.1702